Membrane Metabolism in Teredinibacter turnerae T7901
Subsystem of EMBL GEMs Teredinibacter turnerae T7901, a genome-scale metabolic model of Teredinibacter turnerae T7901. It holds 12 reactions and 6 genes.
The model file names no subsystems; reactions are grouped by the subsystem or pathway that their identifiers have in BiGG, VMH, KEGG or MetaCyc, so a group may be only a fragment of its pathway.

1. FASm220
   3 H+ + (S)-Methylmalonyl-CoA + 2 Nicotinamide adenine dinucleotide phosphate - reduced + Arachidic acid -> CO2 + Coenzyme A + H2O + 2 Nicotinamide adenine dinucleotide phosphate + Methyl behenic acid  (cytosol)
   Genes: WP_015818634.1

2. FASm240
   3 H+ + (S)-Methylmalonyl-CoA + 2 Nicotinamide adenine dinucleotide phosphate - reduced + Methyl behenic acid -> CO2 + Coenzyme A + H2O + 2 Nicotinamide adenine dinucleotide phosphate + Dimethyl lignoceric acid  (cytosol)
   Genes: WP_015818634.1

3. FASm260
   3 H+ + (S)-Methylmalonyl-CoA + 2 Nicotinamide adenine dinucleotide phosphate - reduced + Dimethyl lignoceric acid -> CO2 + Coenzyme A + H2O + 2 Nicotinamide adenine dinucleotide phosphate + Tri-methyl hexacosanoate  (cytosol)
   Genes: WP_015818634.1

4. FASm280
   3 H+ + (S)-Methylmalonyl-CoA + 2 Nicotinamide adenine dinucleotide phosphate - reduced + Tri-methyl hexacosanoate -> CO2 + Coenzyme A + H2O + 2 Nicotinamide adenine dinucleotide phosphate + Tetra-methyl octacosanoate  (cytosol)
   Genes: WP_015818634.1

5. PDIMAS
   2 H+ + 2 Tetra-methyl octacosanoate + Phthiocerol A -> 2 H2O + Phthiocerol dimycocerosate A (Mtb)  (cytosol)

6. ARACHTA
   Acyl carrier protein + Arachidyl coenzyme A <-> Coenzyme A + Eicosanoyl-ACP (n-C20:0)  (cytosol)

7. PREPTHS
   14 H+ + 2 Malonyl-CoA + 2 (S)-Methylmalonyl-CoA + 10 Nicotinamide adenine dinucleotide phosphate - reduced + Eicosanoyl-ACP (n-C20:0) -> 2 CO2 + 4 Coenzyme A + 5 H2O + 10 Nicotinamide adenine dinucleotide phosphate + Phthiocerol precursor bound ACP  (cytosol)
   Genes: WP_015816869.1 and WP_015818184.1 and WP_015818634.1 and WP_015818777.1

8. PREPHACPH
   H2O + Phthiocerol precursor bound ACP -> Acyl carrier protein + H+ + Phthiocerol precursor  (cytosol)
   Genes: WP_015820255.1

9. PREPTTA
   Acyl carrier protein + Phthiocerol precursor bound coenzyme A <-> Coenzyme A + Phthiocerol precursor bound ACP  (cytosol)

10. FACOALPREPH
   ATP + Coenzyme A + Phthiocerol precursor -> AMP + Diphosphate + Phthiocerol precursor bound coenzyme A  (cytosol)
   Genes: WP_015818306.1

11. PHTHDLS
   H+ + Phthiocerol precursor -> CO2 + Phthiodolone  (cytosol)

12. PHTHS
   S-Adenosyl-L-methionine + Nicotinamide adenine dinucleotide phosphate - reduced + Phthiodolone -> S-Adenosyl-L-homocysteine + Nicotinamide adenine dinucleotide phosphate + Phthiocerol A  (cytosol)

Genes: WP_015818306.1, WP_015818634.1, WP_015820255.1, WP_015816869.1, WP_015818184.1, WP_015818777.1